Organism: Eubacterium ramulus ATCC 29099. Proteins placed by automatic annotation (unreviewed entries).

Sub-pathway: malonyl-CoA from acetyl-CoA
Step 1 of 1: biotin carboxylase (EC 6.3.4.14). Genes: HMPREF0373_00447 (U2RBU5), HMPREF0373_01134 (U2RFC3)
  N(6)-biotinyl-L-lysyl-[protein] + hydrogencarbonate + ATP = N(6)-carboxybiotinyl-L-lysyl-[protein] + ADP + phosphate + H(+) [RHEA:13501]
Step 1 of 1: acetyl-CoA carboxytransferase (EC 2.1.3.15). Genes: accD (HMPREF0373_00446, U2RK35)
  N(6)-carboxybiotinyl-L-lysyl-[protein] + acetyl-CoA = N(6)-biotinyl-L-lysyl-[protein] + malonyl-CoA [RHEA:54728]

Pathway: malonyl-CoA biosynthesis (lipid metabolism) in Eubacterium ramulus ATCC 29099.
